Organism: Richelia intracellularis HH01. Proteins placed by automatic annotation (unreviewed entries).

Sub-pathway: pyridoxal 5'-phosphate from pyridoxine 5'-phosphate
Step 1 of 1: pyridoxal 5'-phosphate synthase (EC 1.4.3.5). Genes: pdxH (RINTHH_11540, M1WS89)
  pyridoxine 5'-phosphate + O2 = pyridoxal 5'-phosphate + H2O2 [RHEA:15149]
  pyridoxamine 5'-phosphate + O2 + H2O = pyridoxal 5'-phosphate + H2O2 + NH4(+) [RHEA:15817]

Pathway: pyridoxal 5'-phosphate salvage (cofactor metabolism) in Richelia intracellularis HH01.
